Organism: Wohlfahrtiimonas chitiniclastica SH04. Proteins placed by automatic annotation (unreviewed entries).

Sub-pathway: N(2)-acetyl-L-ornithine from L-glutamate
Step 1 of 4: amino-acid N-acetyltransferase (EC 2.3.1.1). Genes: argA (F387_01322, L8XVA4)
  L-glutamate + acetyl-CoA = N-acetyl-L-glutamate + CoA + H(+) [RHEA:24292]
Step 1 of 4: amino-acid N-acetyltransferase (EC 2.3.1.1); glutamate N-acetyltransferase (EC 2.3.1.35). Genes: argJ (F387_00515, L8XWI5)
  L-glutamate + acetyl-CoA = N-acetyl-L-glutamate + CoA + H(+) [RHEA:24292]
  N(2)-acetyl-L-ornithine + L-glutamate = N-acetyl-L-glutamate + L-ornithine [RHEA:15349]
Step 2 of 4: acetylglutamate kinase (EC 2.7.2.8). Genes: argB (F387_00514, L8Y191)
  N-acetyl-L-glutamate + ATP = N-acetyl-L-glutamyl 5-phosphate + ADP [RHEA:14629]
Step 3 of 4: N-acetyl-gamma-glutamyl-phosphate reductase (EC 1.2.1.38). Genes: argC (F387_00516, L8XW45)
  N-acetyl-L-glutamate 5-semialdehyde + phosphate + NADP(+) = N-acetyl-L-glutamyl 5-phosphate + NADPH + H(+) [RHEA:21588]
Step 4 of 4: acetylornithine transaminase (EC 2.6.1.11). Genes: argD (F387_00513, L8XZU5)
  N(2)-acetyl-L-ornithine + 2-oxoglutarate = N-acetyl-L-glutamate 5-semialdehyde + L-glutamate [RHEA:18049]

Sub-pathway: carbamoyl phosphate from bicarbonate
Step 1 of 1: carbamoyl-phosphate synthase (glutamine-hydrolyzing) (EC 6.3.5.5). Genes: carA (F387_01668, L8XXT1)
  hydrogencarbonate + L-glutamine + 2 ATP + H2O = carbamoyl phosphate + L-glutamate + 2 ADP + phosphate + 2 H(+) [RHEA:18633]
  L-glutamine + H2O = L-glutamate + NH4(+) [RHEA:15889]
Step 1 of 1: carbamoyl-phosphate synthase (glutamine-hydrolyzing) (EC 6.3.5.5); carbamoyl-phosphate synthase (ammonia) (EC 6.3.4.16). Genes: carB (F387_01669, L8XZ27)
  hydrogencarbonate + L-glutamine + 2 ATP + H2O = carbamoyl phosphate + L-glutamate + 2 ADP + phosphate + 2 H(+) [RHEA:18633]
  hydrogencarbonate + NH4(+) + 2 ATP = carbamoyl phosphate + 2 ADP + phosphate + 2 H(+) [RHEA:18029]

Sub-pathway: L-arginine from L-ornithine and carbamoyl phosphate
Step 2 of 3: argininosuccinate synthase (EC 6.3.4.5). Genes: argG (F387_00134, L8XXU4)
  L-citrulline + L-aspartate + ATP = 2-(N(omega)-L-arginino)succinate + AMP + diphosphate + H(+) [RHEA:10932]
Step 3 of 3: argininosuccinate lyase (EC 4.3.2.1). Genes: argH (F387_00275, L8XY89)
  2-(N(omega)-L-arginino)succinate = fumarate + L-arginine [RHEA:24020]

Pathway: L-arginine biosynthesis (amino-acid biosynthesis) in Wohlfahrtiimonas chitiniclastica SH04.
